16bestgem Pylaiella littoralis: ectoine biosynthesis
Organism: Pylaiella littoralis
3 reactions and 6 genes.

1. L-Aspartate-4-semialdehyde:NADP+ oxidoreductase (phosphorylating) (ASPARTATE-SEMIALDEHYDE-DEHYDROGENASE-RXN)
   L-aspartate 4-semialdehyde + phosphate + NADP+ <=> L-aspartyl-4-phosphate + NADPH + H+  (cytosol)
   Genes: P_littoralis_Contig624_30_2

2. ATP:L-aspartate 4-phosphotransferase (ASPARTATEKIN-RXN)
   L-aspartate + ATP => L-aspartyl-4-phosphate + ADP  (cytosol)
   Genes: (P_littoralis_Contig201_80_3) or (P_littoralis_Contig376_36_3) or (P_littoralis_Contig21_51_1 and P_littoralis_Contig90_93_1)

3. L-2,4-diaminobutyrate acetyltransferase (R102-RXN)
   L-2,4-diaminobutanoate + acetyl-CoA <=> H+ + (2S)-4-acetamido-2-aminobutanoate + CoA  (cytosol)
   Genes: P_littoralis_Contig24_101_1

Genes: P_littoralis_Contig624_30_2, P_littoralis_Contig201_80_3, P_littoralis_Contig376_36_3, P_littoralis_Contig21_51_1, P_littoralis_Contig90_93_1, P_littoralis_Contig24_101_1